One subsystem of EMBL GEMs Nocardia amikacinitolerans NBRC 108937, a genome-scale metabolic model of Nocardia amikacinitolerans NBRC 108937: 3 reactions and 2 genes.
The model file names no subsystems; reactions are grouped by the subsystem or pathway that their identifiers have in BiGG, VMH, KEGG or MetaCyc, so a group may be only a fragment of its pathway.

1. HPA permease
   H+ [periplasm] + 3 Hydroxyphenylacetic acid [periplasm] => H+ [cytosol] + 3 Hydroxyphenylacetic acid [cytosol]
   Genes: WP_084482685.1

2. HPA monooxygenase, EC 1.14.14.9
   H+ + NADH + O2 + 3 Hydroxyphenylacetic acid => H2O + NAD+ + 3-4-Dihydroxyphenylacetate  (cytosol)

3. Phenylacetic acid transport via outer membrane porin
   Phenylacetic acid [extracellular space] <=> Phenylacetic acid [periplasm]
   Genes: WP_067778953.1

Subsystem: Aromatic Acid Breakdown